One subsystem of EMBL GEMs Bacillus alkalitelluris DSM 16976, a genome-scale metabolic model of Bacillus alkalitelluris DSM 16976: 4 reactions and 5 genes.
The model file names no subsystems; reactions are grouped by the subsystem or pathway that their identifiers have in BiGG, VMH, KEGG or MetaCyc, so a group may be only a fragment of its pathway.

reaction | equation | compartment | EC | gene rule | PMID
Biotin synthase | Dethiobiotin + 2 Sulfur => Biotin + H+ + Hydrogen sulfide | cytosol | 2.8.1.6 | WP_078544813.1 | -
Uroporphyrinogen methyltransferase | 2 S-Adenosyl-L-methionine + Uroporphyrinogen III => 2 S-Adenosyl-L-homocysteine + 2 H+ + Dihydrosirohydrochlorin | cytosol | 2.1.1.107 | WP_078546815.1 or WP_078549946.1 | -
Sirohydrochlorin dehydrogenase  NAD | NAD+ + Dihydrosirohydrochlorin => H+ + NADH + Sirohydrochlorin | cytosol | 1.3.1.76 | WP_078546812.1 | -
Sirohydrochlorin ferrochetalase | Fe2+ + Sirohydrochlorin => 2 H+ + Siroheme | cytosol | 4.99.1.4 | WP_078546813.1 | -

Genes: WP_078544813.1, WP_078546812.1, WP_078546813.1, WP_078546815.1, WP_078549946.1

Subsystem: Coenzymes and prosthetic groups